Oxidative phosphorylation in Terfezia boudieri ATCC MYA-4762

Class: Energy metabolism. Proteins placed by automatic annotation (unreviewed entries).

Member: cytochrome-c oxidase (EC 7.1.1.9). Genes: L211DRAFT_859443 (A0A3N4LB29)
  4 Fe(II)-[cytochrome c] + O2 + 8 H(+)(in) = 4 Fe(III)-[cytochrome c] + 2 H2O + 4 H(+)(out) [RHEA:11436]
Other members. Genes: L211DRAFT_138815 (A0A3N4LQE7), L211DRAFT_448909 (A0A3N4LTG9), L211DRAFT_781275 (A0A3N4LUC8), L211DRAFT_763970 (A0A3N4M0G0), L211DRAFT_819906 (A0A3N4M0R5)
